Organism: Bacterioplanes sanyensis NV9, genome GCF_002237535.1 (Gammaproteobacteria); 4 of 4 orthologous groups of one pathway present.

- SerA, Phosphoglycerate dehydrogenase (COG0111; EC 1.1.1.95): CHH28_RS01710 (WP_094058688.1, 409 aa), CHH28_RS13210 (WP_094060755.1, 380 aa)
  (2R)-3-phosphoglycerate + NAD(+) = 3-phosphooxypyruvate + NADH + H(+)
- SerC, Phosphoserine aminotransferase (COG1932; EC 2.6.1.52): CHH28_RS17660 (WP_094061560.1, 357 aa)
  (1) O-phospho-L-serine + 2-oxoglutarate = 3-phosphooxypyruvate + L-glutamate. (2) 4-(phosphooxy)-L-threonine + 2-oxoglutarate = (R)-3-hydroxy-2-oxo-4-phosphooxybutanoate + L-glutamate
- SerB, Phosphoserine phosphatase (COG0560; EC 3.1.3.3): CHH28_RS03280 (WP_094061968.1, 218 aa), CHH28_RS07850 (WP_094059784.1, 235 aa), CHH28_RS09365 (WP_094060065.1, 402 aa), CHH28_RS15010 (WP_094061074.1, 205 aa)
  (1) O-phospho-L-serine + H2O = L-serine + phosphate. (2) O-phospho-D-serine + H2O = D-serine + phosphate
- GlyA, Glycine/serine hydroxymethyltransferase (COG0112; EC 2.1.2.1): CHH28_RS19130 (WP_094061812.1, 420 aa)
  (6R)-5,10-methylene-5,6,7,8-tetrahydrofolate + glycine + H2O = (6S)-5,6,7,8-tetrahydrofolate + L-serine

Pathway or system: Serine biosynthesis.
